Organism: Candidatus Nitrosopelagicus brevis CN25, genome GCF_000812185.1 (Nitrososphaerota); 17 of 20 orthologous groups of one pathway present.

- PurF, Glutamine phosphoribosylpyrophosphate amidotransferase (COG0034; EC 2.4.2.14): T478_RS03385 (WP_048105246.1, 478 aa)
  5-phospho-beta-D-ribosylamine + L-glutamate + diphosphate = 5-phospho-alpha-D-ribose 1-diphosphate + L-glutamine + H2O
- PurD, Phosphoribosylamine-glycine ligase (COG0151; EC 6.3.4.13): T478_RS04550 (WP_048105510.1, 420 aa)
  5-phospho-beta-D-ribosylamine + glycine + ATP = N(1)-(5-phospho-beta-D-ribosyl)glycinamide + ADP + phosphate + H(+)
- PurN, Folate-dependent phosphoribosylglycinamide formyltransferase (COG0299; EC 2.1.2.2): T478_RS04525 (WP_048105505.1, 206 aa)
  N(1)-(5-phospho-beta-D-ribosyl)glycinamide + (6R)-10-formyltetrahydrofolate = N(2)-formyl-N(1)-(5-phospho-beta-D-ribosyl)glycinamide + (6S)-5,6,7,8-tetrahydrofolate + H(+)
- PurU, Formyltetrahydrofolate hydrolase (COG0788; EC 3.5.1.10): T478_RS06065 (WP_048106048.1, 280 aa)
  (6R)-10-formyltetrahydrofolate + H2O = (6S)-5,6,7,8-tetrahydrofolate + formate + H(+)
- PurL1, Phosphoribosylformylglycinamidine (FGAM) synthase, synthetase domain (COG0046; EC 6.3.5.3): T478_RS03380 (WP_048105243.1, 717 aa)
  N(2)-formyl-N(1)-(5-phospho-beta-D-ribosyl)glycinamide + L-glutamine + ATP + H2O = 2-formamido-N(1)-(5-O-phospho-beta-D-ribosyl)acetamidine + L-glutamate + ADP + phosphate + H(+)
- PurL2, Phosphoribosylformylglycinamidine (FGAM) synthase, glutamine amidotransferase domain (COG0047; EC 6.3.5.3): T478_RS03375 (WP_238573661.1, 210 aa)
  N(2)-formyl-N(1)-(5-phospho-beta-D-ribosyl)glycinamide + L-glutamine + ATP + H2O = 2-formamido-N(1)-(5-O-phospho-beta-D-ribosyl)acetamidine + L-glutamate + ADP + phosphate + H(+)
- PurS, Phosphoribosylformylglycinamidine (FGAM) synthase, PurS subunit (COG1828; EC 6.3.5.3): T478_RS03365 (WP_048105231.1, 86 aa)
  N(2)-formyl-N(1)-(5-phospho-beta-D-ribosyl)glycinamide + L-glutamine + ATP + H2O = 2-formamido-N(1)-(5-O-phospho-beta-D-ribosyl)acetamidine + L-glutamate + ADP + phosphate + H(+)
- PurM, Phosphoribosylaminoimidazole (AIR) synthetase (COG0150; EC 6.3.3.1): T478_RS04935 (WP_048106957.1, 340 aa)
  2-formamido-N(1)-(5-O-phospho-beta-D-ribosyl)acetamidine + ATP = 5-amino-1-(5-phospho-beta-D-ribosyl)imidazole + ADP + phosphate + H(+)
- PurK, Phosphoribosylaminoimidazole carboxylase (NCAIR synthetase) (COG0026; EC 6.3.4.18): T478_RS03660 (WP_048106890.1, 381 aa)
  5-amino-1-(5-phospho-beta-D-ribosyl)imidazole + hydrogencarbonate + ATP = 5-carboxyamino-1-(5-phospho-D-ribosyl)imidazole + ADP + phosphate + 2 H(+)
- PurE, Phosphoribosylcarboxyaminoimidazole (NCAIR) mutase (COG0041; EC 5.4.99.18): T478_RS03665 (WP_107734661.1, 191 aa)
  5-carboxyamino-1-(5-phospho-D-ribosyl)imidazole + H(+) = 5-amino-1-(5-phospho-D-ribosyl)imidazole-4-carboxylate
- PurC, Phosphoribosylaminoimidazole-succinocarboxamide (SAICAR) synthase (COG0152; EC 6.3.2.6): T478_RS03400 (WP_048105250.1, 274 aa)
  5-amino-1-(5-phospho-D-ribosyl)imidazole-4-carboxylate + L-aspartate + ATP = (2S)-2-[5-amino-1-(5-phospho-beta-D-ribosyl)imidazole-4-carboxamido]succinate + ADP + phosphate + 2 H(+)
- PurB, Adenylosuccinate lyase (COG0015; EC 4.3.2.2): T478_RS01605 (WP_048104664.1, 453 aa)
  (1) N(6)-(1,2-dicarboxyethyl)-AMP = fumarate + AMP. (2) (2S)-2-[5-amino-1-(5-phospho-beta-D-ribosyl)imidazole-4-carboxamido]succinate = 5-amino-1-(5-phospho-beta-D-ribosyl)imidazole-4-carboxamide + fumarate
- PurP, Phosphoribosylaminoimidazolecarboxamide-formate ligase (FAICAR synthetase) (COG1759; EC 6.3.4.23): T478_RS03300 (WP_048105202.1, 363 aa), T478_RS03810 (WP_048105373.1, 341 aa)
  5-amino-1-(5-phospho-beta-D-ribosyl)imidazole-4-carboxamide + formate + ATP = 5-formamido-1-(5-phospho-D-ribosyl)imidazole-4-carboxamide + ADP + phosphate
- PurA, Adenylosuccinate synthase (COG0104; EC 6.3.4.4): T478_RS01745 (WP_048104708.1, 333 aa)
  IMP + L-aspartate + GTP = N(6)-(1,2-dicarboxyethyl)-AMP + GDP + phosphate + 2 H(+)
- GuaB, IMP dehydrogenase/GMP reductase (COG0516; EC 1.1.1.205): T478_RS06270 (WP_048106119.1, 478 aa)
  IMP + NAD(+) + H2O = XMP + NADH + H(+)
- GuaA1, GMP synthase, glutamine amidotransferase domain (COG0518; EC 6.3.5.2): T478_RS00320 (WP_048104313.1, 178 aa), T478_RS06250 (WP_048106114.1, 507 aa)
  XMP + L-glutamine + ATP + H2O = GMP + L-glutamate + AMP + diphosphate + 2 H(+)
- GuaA2, GMP synthase, PP-ATPase domain/subunit (COG0519; EC 6.3.5.2): T478_RS06250 (WP_048106114.1, 507 aa)
  XMP + L-glutamine + ATP + H2O = GMP + L-glutamate + AMP + diphosphate + 2 H(+)
Not found in this genome: PurT (COG0027), PurH (COG0138), PurO (COG3363)

Pathway or system: Purine biosynthesis.
